RNA biosynthesis > transcriptional regulation > AHL transcription factor superfamily > clade-A transcription factor (AHL)
Manihot esculenta, MapMan bin assignment (MapMan store resource 540)

Identifier: 15.5.8.1
Parent bin: RNA biosynthesis > transcriptional regulation > AHL transcription factor superfamily

Genes assigned to this bin (19):
LOC110600724, LOC110601219, LOC110601522, LOC110604982, LOC110606294, LOC110606315, LOC110606881, LOC110608400, LOC110608723, LOC110610841, LOC110614714, LOC110615137, LOC110618424, LOC110620787, LOC110622418, LOC110622523, LOC110624074, LOC110627847, LOC110629972
